Threonine and Lysine Metabolism in Thalassobius gelatinovorus CECT 4357
Subsystem of EMBL GEMs Thalassobius gelatinovorus CECT 4357, a genome-scale metabolic model of Thalassobius gelatinovorus CECT 4357. It holds 12 reactions and 15 genes.
The model file names no subsystems; reactions are grouped by the subsystem or pathway that their identifiers have in BiGG, VMH, KEGG or MetaCyc, so a group may be only a fragment of its pathway.

1. Aspartate kinase (ASPK), EC 2.7.2.4
   L-Aspartate + ATP <-> 4-Phospho-L-aspartate + ADP  (cytosol)
   Genes: WP_058261885.1 or WP_058263403.1

2. Aspartate-semialdehyde dehydrogenase (ASAD), EC 1.2.1.11
   L-Aspartate 4-semialdehyde + Nicotinamide adenine dinucleotide phosphate + Phosphate <-> 4-Phospho-L-aspartate + H+ + Nicotinamide adenine dinucleotide phosphate - reduced  (cytosol)
   Genes: WP_058262554.1

3. L-allo-threonine dehydrogenase (ATHRDHr), EC 1.1.1.381
   L-Allo-threonine + Nicotinamide adenine dinucleotide phosphate <-> L-2-Amino-3-oxobutanoate + H+ + Nicotinamide adenine dinucleotide phosphate - reduced  (cytosol)

4. Homoserine dehydrogenase (NADPH) (HSDy), EC 1.1.1.3
   L-Homoserine + Nicotinamide adenine dinucleotide phosphate <-> L-Aspartate 4-semialdehyde + H+ + Nicotinamide adenine dinucleotide phosphate - reduced  (cytosol)
   Genes: WP_058262671.1

5. Dihydrodipicolinate synthase (DHDPS)
   L-Aspartate 4-semialdehyde + Pyruvate -> 2,3-Dihydrodipicolinate + H+ + 2 H2O  (cytosol)
   Genes: WP_058261367.1 or WP_058264065.1

6. Dihydrodipicolinate reductase (NADPH) (DHDPRy), EC 1.3.1.26
   2,3-Dihydrodipicolinate + H+ + Nicotinamide adenine dinucleotide phosphate - reduced -> Nicotinamide adenine dinucleotide phosphate + 2,3,4,5-Tetrahydrodipicolinate  (cytosol)
   Genes: WP_058261383.1

7. Tetrahydrodipicolinate succinylase (THDPS), EC 2.3.1.117
   H2O + Succinyl-CoA + 2,3,4,5-Tetrahydrodipicolinate -> Coenzyme A + N-Succinyl-2-L-amino-6-oxoheptanedioate  (cytosol)
   Genes: WP_058262170.1

8. Succinyldiaminopimelate transaminase (SDPTA), EC 2.6.1.17
   2-Oxoglutarate + N-Succinyl-LL-2,6-diaminoheptanedioate <-> L-Glutamate + N-Succinyl-2-L-amino-6-oxoheptanedioate  (cytosol)
   Genes: WP_058261414.1 or WP_058262948.1

9. Succinyl-diaminopimelate desuccinylase (SDPDS), EC 3.5.1.18
   H2O + N-Succinyl-LL-2,6-diaminoheptanedioate -> LL-2,6-Diaminoheptanedioate + Succinate  (cytosol)
   Genes: WP_058262166.1 or WP_058263895.1

10. Diaminopimelate epimerase (DAPE), EC 5.1.1.7
   LL-2,6-Diaminoheptanedioate <-> Meso-2,6-Diaminoheptanedioate  (cytosol)
   Genes: WP_058261541.1

11. Diaminopimelate decarboxylase (DAPDC), EC 4.1.1.20
   Meso-2,6-Diaminoheptanedioate + H+ -> CO2 + L-Lysine  (cytosol)
   Genes: WP_058263934.1

12. Threonine synthase (THRS), EC 4.2.3.1
   H2O + O-Phospho-L-homoserine -> Phosphate + L-Threonine  (cytosol)
   Genes: WP_058261894.1